Pathway: O-Antigen nucleotide sugar biosynthesis - Semicossyphus pulcher (California sheephead)
KEGG pathway spul00541
Organism: Semicossyphus pulcher (California sheephead) (Eukaryotes > Animals > Fishes > other Teleostei)
Derived from the reference map by orthology, which does not show that the pathway is active here.
Class: Metabolism > Glycan biosynthesis and metabolism

CMP-Neu5Ac/Neu5Gc biosynthesis, animals, UDP-GlcNAc => CMP-Neu5Ac => CMP-Neu5Gc (module M00955, complete in this genome)
1) UDP-N-acetyl-alpha-D-glucosamine => N-Acetyl-D-mannosamine. UDP-N-acetyl-alpha-D-glucosamine + H2O <=> N-Acetyl-D-mannosamine + UDP (R00414, EC 3.2.1.183). Catalysed by bifunctional UDP-N-acetylglucosamine 2-epimerase / N-acetylmannosamine kinase: 138594915, gne (138595087).
2) N-Acetyl-D-mannosamine => N-Acetyl-D-mannosamine 6-phosphate. ATP + N-Acetyl-D-mannosamine <=> ADP + N-Acetyl-D-mannosamine 6-phosphate (R02705, EC 2.7.1.60). Catalysed by bifunctional UDP-N-acetylglucosamine 2-epimerase / N-acetylmannosamine kinase: 138594915, gne.
3) N-Acetyl-D-mannosamine 6-phosphate <=> N-Acetylneuraminate 9-phosphate. N-Acetylneuraminate 9-phosphate + Orthophosphate <=> N-Acetyl-D-mannosamine 6-phosphate + Phosphoenolpyruvate + H2O (R04435, EC 2.5.1.56, 2.5.1.57). Catalysed by sialic acid synthase: nansa (138594617).
4) N-Acetylneuraminate 9-phosphate => N-Acetylneuraminate. N-Acetylneuraminate 9-phosphate + H2O <=> N-Acetylneuraminate + Orthophosphate (R01805, EC 3.1.3.29). Catalysed by N-acylneuraminate-9-phosphatase: nanp (138588529).
5) N-Acetylneuraminate <=> CMP-N-acetylneuraminate. CTP + N-Acetylneuraminate <=> Diphosphate + CMP-N-acetylneuraminate (R01117, EC 2.7.7.43). Catalysed by N-acylneuraminate/3-deoxy-D-glycero-D-galacto-nononate cytidylyltransferase: cmasa (138600573).
6) CMP-N-acetylneuraminate => CMP-N-glycoloylneuraminate. CMP-N-acetylneuraminate + 2 Ferrocytochrome b5 + Oxygen + 2 H+ <=> CMP-N-glycoloylneuraminate + 2 Ferricytochrome b5 + H2O (R01115, EC 1.14.18.2). Catalysed by CMP-N-acetylneuraminate monooxygenase: cmah (138599575).

GDP-L-Fuc biosynthesis, GDP-Man => GDP-L-Fuc (module M01016, complete in this genome)
1) GDP-mannose => GDP-4-dehydro-6-deoxy-D-mannose. GDP-mannose <=> GDP-4-dehydro-6-deoxy-D-mannose + H2O (R00888, EC 4.2.1.47). Catalysed by GDPmannose 4,6-dehydratase: gmds (138607439).
2) GDP-4-dehydro-6-deoxy-D-mannose => GDP-L-fucose. GDP-L-fucose + NADP+ <=> GDP-4-dehydro-6-deoxy-D-mannose + NADPH + H+ (R05692, EC 1.1.1.271). Catalysed by GDP-L-fucose synthase: 138602921, 138607364.

Further reactions
  UDP-glucose => UDP-glucuronate. UDP-glucose + H2O + 2 NAD+ <=> UDP-glucuronate + 2 NADH + 2 H+ (R00286, EC 1.1.1.22). Catalysed by UDPglucose 6-dehydrogenase: ugdh (138594859).
  dTDP-glucose => dTDP-4-oxo-6-deoxy-D-glucose. dTDP-glucose <=> dTDP-4-oxo-6-deoxy-D-glucose + H2O (R06513, EC 4.2.1.46). Catalysed by dTDP-glucose 4,6-dehydratase: 138603613.
  D-Mannose 6-phosphate => 3-Deoxy-D-glycero-D-galacto-non-2-ulopyranosonate 9-phosphate. Phosphoenolpyruvate + D-Mannose 6-phosphate + H2O <=> 3-Deoxy-D-glycero-D-galacto-non-2-ulopyranosonate 9-phosphate + Orthophosphate (R11439, EC 2.5.1.132). Catalysed by sialic acid synthase: nansa.
  3-Deoxy-D-glycero-D-galacto-non-2-ulopyranosonate => CMP-3-deoxy-D-glycero-D-galacto-non-2-ulopyranosonate. CTP + 3-Deoxy-D-glycero-D-galacto-non-2-ulopyranosonate <=> Diphosphate + CMP-3-deoxy-D-glycero-D-galacto-non-2-ulopyranosonate (R11441, EC 2.7.7.92). Catalysed by N-acylneuraminate/3-deoxy-D-glycero-D-galacto-nononate cytidylyltransferase: cmasa.
  D-Mannose 1-phosphate <=> GDP-mannose. GTP + D-Mannose 1-phosphate <=> Diphosphate + GDP-mannose (R00885, EC 2.7.7.13). Catalysed by mannose-1-phosphate guanylyltransferase: gmppaa (138592429), gmppb (138606473).
  Ferrocytochrome b5 + N-Acetylneuraminate => Ferricytochrome b5 + N-Glycoloyl-neuraminate. N-Acetylneuraminate + 2 Ferrocytochrome b5 + Oxygen + 2 H+ <=> N-Glycoloyl-neuraminate + 2 Ferricytochrome b5 + H2O (R01803, EC 1.14.18.2). Catalysed by CMP-N-acetylneuraminate monooxygenase: cmah.
  N-Glycoloyl-neuraminate <=> CMP-N-glycoloylneuraminate. CTP + N-Glycoloyl-neuraminate <=> Diphosphate + CMP-N-glycoloylneuraminate (R04215, EC 2.7.7.43). Catalysed by N-acylneuraminate/3-deoxy-D-glycero-D-galacto-nononate cytidylyltransferase: cmasa.
  Ferricytochrome b5 => Ferrocytochrome b5. NADH + 2 Ferricytochrome b5 <=> NAD+ + 2 Ferrocytochrome b5 + H+ (R00100, EC 1.6.2.2). Catalysed by cytochrome-b5 reductase: cyb5r4 (138583998), cyb5r3 (138599629), cyb5r2 (138613163).
  N-Acetylneuraminate => N-Acetyl-D-mannosamine. N-Acetylneuraminate <=> N-Acetyl-D-mannosamine + Pyruvate (R01811, EC 4.1.3.3). Catalysed by N-acetylneuraminate lyase: npl (138607122).
  D-Glucose 1-phosphate <=> UDP-glucose. UTP + D-Glucose 1-phosphate <=> Diphosphate + UDP-glucose (R00289, EC 2.7.7.9). Catalysed by UTP--glucose-1-phosphate uridylyltransferase: ugp2b (138588258), 138595389.
  N-Acetyl-alpha-D-glucosamine 1-phosphate => UDP-N-acetyl-alpha-D-glucosamine. UTP + N-Acetyl-alpha-D-glucosamine 1-phosphate <=> Diphosphate + UDP-N-acetyl-alpha-D-glucosamine (R00416, EC 2.7.7.23). Catalysed by UDP-N-acetylglucosamine/UDP-N-acetylgalactosamine diphosphorylase: uap1l1 (138605135), uap1 (138607053).

Modules complete in this genome
  CMP-Neu5Ac/Neu5Gc biosynthesis, animals, UDP-GlcNAc => CMP-Neu5Ac => CMP-Neu5Gc (M00955)
  GDP-L-Fuc biosynthesis, GDP-Man => GDP-L-Fuc (M01016)
